Pathway: Alanine, aspartate and glutamate metabolism - Brucella inopinata
KEGG pathway bio00250
Organism: Brucella inopinata (Prokaryotes > Bacteria > Alphaproteobacteria > Brucella)
Derived from the reference map by orthology, which does not show that the pathway is active here.
Class: Metabolism > Amino acid metabolism

GABA (gamma-Aminobutyrate) shunt (module M00027, complete in this genome)
1) L-Glutamate => 4-Aminobutanoate. L-Glutamate <=> 4-Aminobutanoate + CO2 (R00261, EC 4.1.1.15). Catalysed by glutamate decarboxylase: gadB (BR141012304_20193).
2) 4-Aminobutanoate <=> Succinate semialdehyde. 4-Aminobutanoate + Pyruvate <=> Succinate semialdehyde + L-Alanine (R10178, EC 2.6.1.96). Catalysed by 4-aminobutyrate---pyruvate transaminase: BR141012304_10379.
3) Succinate semialdehyde => Succinate. Succinate semialdehyde + NAD+ + H2O <=> Succinate + NADH + H+ (R00713, EC 1.2.1.16). Catalysed by succinate-semialdehyde dehydrogenase / glutarate-semialdehyde dehydrogenase: BR141012304_11053, BR141012304_20234. Alternatively: Succinate semialdehyde + NADP+ + H2O <=> Succinate + NADPH + H+ (R00714, EC 1.2.1.16, 1.2.1.79). Catalysed by succinate-semialdehyde dehydrogenase / glutarate-semialdehyde dehydrogenase: BR141012304_11053, BR141012304_20234.

Further reactions
* L-Glutamate <=> Ammonia + 2-Oxoglutarate. L-Glutamate + NAD+ + H2O <=> 2-Oxoglutarate + Ammonia + NADH + H+ (R00243, EC 1.4.1.2). Catalysed by glutamate dehydrogenase: BR141012304_10898.
* L-Glutamate <=> Ammonia + 2-Oxoglutarate. L-Glutamate + NADP+ + H2O <=> 2-Oxoglutarate + Ammonia + NADPH + H+ (R00248, EC 1.4.1.13, 1.4.1.4). Catalysed by glutamate dehydrogenase (NADP+): BR141012304_10318; glutamate synthase (NADPH) large chain: gltB (BR141012304_21095); glutamate synthase (NADPH) small chain: gltD (BR141012304_21096).
* L-Glutamine + 2-Oxoglutarate => L-Glutamate. 2 L-Glutamate + NADP+ <=> L-Glutamine + 2-Oxoglutarate + NADPH + H+ (R00114, EC 1.4.1.13). Catalysed by glutamate synthase (NADPH) large chain: gltB; glutamate synthase (NADPH) small chain: gltD.
* L-Glutamate => L-Glutamine. ATP + L-Glutamate + Ammonia <=> ADP + Orthophosphate + L-Glutamine (R00253, EC 6.3.1.2). Catalysed by glutamine synthetase: BR141012304_11610, BR141012304_20544, BR141012304_20573.
* L-Glutamine => Ammonia + L-Glutamate. L-Glutamine + H2O <=> L-Glutamate + Ammonia (R00256, EC 3.5.1.2, 6.3.5.5). Catalysed by glutaminase: BR141012304_20195; carbamoyl-phosphate synthase large subunit: carB (BR141012304_11215); carbamoyl-phosphate synthase small subunit: BR141012304_11217; phosphoribosylformylglycinamidine synthase subunit PurQ / glutaminase: purQ (BR141012304_11816).
* L-Glutamine => Carbamoyl phosphate. 2 ATP + L-Glutamine + HCO3- + H2O <=> 2 ADP + Orthophosphate + L-Glutamate + Carbamoyl phosphate (R00575, EC 6.3.5.5). Catalysed by carbamoyl-phosphate synthase large subunit: carB; carbamoyl-phosphate synthase small subunit: BR141012304_11217.
* L-Glutamine => D-Glucosamine 6-phosphate. L-Glutamine + D-Fructose 6-phosphate <=> L-Glutamate + D-Glucosamine 6-phosphate (R00768, EC 2.6.1.16). Catalysed by glutamine---fructose-6-phosphate transaminase (isomerizing): nagB (BR141012304_20107), BR141012304_20448.
* L-Glutamine => 5-Phosphoribosylamine. 5-Phosphoribosylamine + Diphosphate + L-Glutamate <=> L-Glutamine + 5-Phospho-alpha-D-ribose 1-diphosphate + H2O (R01072, EC 2.4.2.14). Catalysed by amidophosphoribosyltransferase: purF (BR141012304_10114).
* (S)-1-Pyrroline-5-carboxylate <=> L-Glutamate. (S)-1-Pyrroline-5-carboxylate + NAD+ + 2 H2O <=> L-Glutamate + NADH + H+ (R00707, EC 1.2.1.88). Catalysed by RHH-type transcriptional regulator, proline utilization regulon repressor / proline dehydrogenase / delta 1-pyrroline-5-carboxylate dehydrogenase: BR141012304_20534.
* (S)-1-Pyrroline-5-carboxylate <=> L-Glutamate. (S)-1-Pyrroline-5-carboxylate + NADP+ + 2 H2O <=> L-Glutamate + NADPH + H+ (R00708, EC 1.2.1.88). Catalysed by RHH-type transcriptional regulator, proline utilization regulon repressor / proline dehydrogenase / delta 1-pyrroline-5-carboxylate dehydrogenase: BR141012304_20534.
* L-Aspartate <=> Oxaloacetate. L-Aspartate + 2-Oxoglutarate <=> Oxaloacetate + L-Glutamate (R00355, EC 2.6.1.1). Catalysed by aspartate aminotransferase: BR141012304_11211.
* L-Asparagine => L-Aspartate. L-Asparagine + H2O <=> L-Aspartate + Ammonia (R00485, EC 3.5.1.1). Catalysed by L-asparaginase: BR141012304_10766, BR141012304_10768.
* L-Aspartate => Fumarate. L-Aspartate <=> Fumarate + Ammonia (R00490, EC 4.3.1.1). Catalysed by aspartate ammonia-lyase: BR141012304_10770.
* L-Aspartate => N6-(1,2-Dicarboxyethyl)-AMP. GTP + IMP + L-Aspartate <=> GDP + Orthophosphate + N6-(1,2-Dicarboxyethyl)-AMP (R01135, EC 6.3.4.4). Catalysed by adenylosuccinate synthase: purA (BR141012304_11015).
* N6-(1,2-Dicarboxyethyl)-AMP => Fumarate. N6-(1,2-Dicarboxyethyl)-AMP <=> Fumarate + AMP (R01083, EC 4.3.2.2). Catalysed by adenylosuccinate lyase: BR141012304_11809.
* L-Aspartate => N-Carbamoyl-L-aspartate. Carbamoyl phosphate + L-Aspartate <=> Orthophosphate + N-Carbamoyl-L-aspartate (R01397, EC 2.1.3.2). Catalysed by aspartate carbamoyltransferase catalytic subunit: BR141012304_20431.
* L-Aspartate => N-(L-Arginino)succinate. ATP + L-Citrulline + L-Aspartate <=> AMP + Diphosphate + N-(L-Arginino)succinate (R01954, EC 6.3.4.5). Catalysed by argininosuccinate synthase: argG (BR141012304_10484).
* N-(L-Arginino)succinate => Fumarate. N-(L-Arginino)succinate <=> Fumarate + L-Arginine (R01086, EC 4.3.2.1). Catalysed by argininosuccinate lyase: BR141012304_10736.

Modules complete in this genome
* GABA (gamma-Aminobutyrate) shunt (M00027)
